Organism: Tarenaya hassleriana
Source: MapMan bin assignment (PLAZA 5.0)

Genes assigned to this bin (5):
THA.LOC104805103 THA.LOC104807729 THA.LOC104815676 THA.LOC104822682 THA.LOC104824835

MapMan bin: Phytohormone action > brassinosteroid > perception and signal transduction > receptor complex > receptor protein kinase (BRI/BRL)
Identifier: 11.3.2.1.1
Parent bin: Phytohormone action > brassinosteroid > perception and signal transduction > receptor complex
